Organism: Lactobacillus kimbladii. Proteins placed by automatic annotation (unreviewed entries).

Sub-pathway: sn-glycerol 3-phosphate from glycerol
Step 1 of 1: glycerol kinase (EC 2.7.1.30). Genes: glpK (JF75_18190, A0A0F4L949), glpK (JF75_07710, A0A0F4LK17)
  glycerol + ATP = sn-glycerol 3-phosphate + ADP + H(+) [RHEA:21644]

Pathway: glycerol degradation via glycerol kinase pathway (polyol metabolism) in Lactobacillus kimbladii.
